Acetyl-CoA biosynthesis in Holdemanella porci

Class: Metabolic intermediate biosynthesis. Proteins placed by automatic annotation (unreviewed entries).

Sub-pathway: acetyl-CoA from acetate
Step 1 of 2: acetate kinase (EC 2.7.2.1). Genes: ackA (FYJ55_02730, A0A6N7VFD7)
  acetate + ATP = acetyl phosphate + ADP [RHEA:11352]
